# Atrimonas thermophila M15

Carbohydrate-active enzymes of this genome, by CAZy family (locus or protein name [GenBank protein]).
Taxonomy ID: 3064161
Lineage: cellular organisms; Bacteria; Pseudomonadati; Atribacterota; Atribacteria; Atribacterales; Atrimonadaceae; Atrimonas
Glycoside Hydrolases (GH) in 20 proteins; GlycosylTransferases (GT) in 19 proteins; Carbohydrate Esterases (CE) in 1 proteins; Carbohydrate-Binding Modules (CBM) in 4 proteins

GH1
  M15_03780 [BER91634.1]
  M15_21170 [BER93373.1]
  M15_01900 [BER91446.1]
GH2
  M15_22390 [BER93495.1]
GH3
  M15_18190 [BER93075.1]
GH4
  M15_06060 [BER91862.1]
  M15_18570 [BER93113.1]
GH23
  M15_00770 [BER91333.1]
  M15_16160 [BER92872.1]
GH31
  M15_05020 [BER91758.1]
  M15_21450 [BER93401.1]
GH32
  M15_20410 [BER93297.1]
GH51
  M15_05420 [BER91798.1]
GH57
  M15_12920 [BER92548.1]
GH77
  M15_14940 (MalQ) [BER92750.1]
GH127
  M15_19210 [BER93177.1]
GH130
  M15_11050 [BER92361.1]
GH151
  M15_00290 (fragment) [BER91285.1]
  M15_04050 [BER91661.1]
GT2
  M15_00550 [BER91311.1]
  M15_01380 [BER91394.1]
  M15_18750 [BER93131.1]
  M15_20830 [BER93339.1]
  M15_00560 [BER91312.1]
GT4
  M15_20430 [BER93299.1]
  M15_09700 [BER92226.1]
  M15_01450 [BER91401.1]
  M15_01460 [BER91402.1]
  M15_01350 [BER91391.1]
GT5
  M15_07940 (GlgA) [BER92050.1]
GT19
  M15_03450 (LpxB) [BER91601.1]
GT26
  M15_17890 [BER93045.1]
GT28
  M15_08810 (MurG) [BER92137.1]
GT35
  M15_11120 (GlgP) (fragment) [BER92368.1]
GT51
  M15_17370 (PbpC) [BER92993.1]
GT119
  M15_08820 (FtsW) [BER92138.1]
  M15_12640 (RodA) [BER92520.1]
GTnc
  M15_07450 [BER92001.1]
CE4
  M15_06180 (PdaB) [BER91874.1]
CBM48
  M15_00430 [BER91299.1]
CBM48+GH13
  M15_20770 (GlgB) [BER93333.1]
CBM50
  M15_19600 [BER93216.1]
CBM50+CBM50+CBM50+CBM50+CBM50
  M15_12820 [BER92538.1]